LPS lipid A biosynthesis in Horticoccus luteus

Class: Bacterial outer membrane biogenesis. Proteins placed by automatic annotation (unreviewed entries).

Member: UDP-3-O-(3-hydroxymyristoyl)glucosamine N-acyltransferase (EC 2.3.1.191). Genes: lpxD (K0B96_13725, A0A8F9TV51)
  a UDP-3-O-[(3R)-3-hydroxyacyl]-alpha-D-glucosamine + a (3R)-hydroxyacyl-[ACP] = a UDP-2-N,3-O-bis[(3R)-3-hydroxyacyl]-alpha-D-glucosamine + holo-[ACP] + H(+) [RHEA:53836]
